One subsystem of EMBL GEMs Nocardia cyriacigeorgica GUH 2, a genome-scale metabolic model of Nocardia cyriacigeorgica GUH 2: 14 reactions and 2 genes.
The model file names no subsystems; reactions are grouped by the subsystem or pathway that their identifiers have in BiGG, VMH, KEGG or MetaCyc, so a group may be only a fragment of its pathway.

- Coenzyme A + C10:0-Medium-chain length Polyhydroxyalkanoate. -> (R)-Hydroxydecanoyl-CoA + Medium-chain length Polyhydroxyalkanoate growing. in the cytosol. DPHAPC100, encoded by WP_014350960.1.
- (R)-Hydroxydecanoyl-CoA + Medium-chain length Polyhydroxyalkanoate growing. -> Coenzyme A + C10:0-Medium-chain length Polyhydroxyalkanoate. in the cytosol. PHAPC100, encoded by WP_086008276.1.
- (R)-3-Hydroxydodecanoyl-CoA + Medium-chain length Polyhydroxyalkanoate growing. -> Coenzyme A + C12:0-Medium-chain length Polyhydroxyalkanoate. in the cytosol. PHAPC120, encoded by WP_086008276.1.
- Coenzyme A + C12:0-Medium-chain length Polyhydroxyalkanoate. -> (R)-3-Hydroxydodecanoyl-CoA + Medium-chain length Polyhydroxyalkanoate growing. in the cytosol. DPHAPC120, encoded by WP_014350960.1.
- (R)-Hydroxydodecanoyl-5-en-CoA + Medium-chain length Polyhydroxyalkanoate growing. -> Coenzyme A + C12:1-Medium-chain length Polyhydroxyalkanoate. in the cytosol. PHAPC121, encoded by WP_086008276.1.
- Coenzyme A + C12:1-Medium-chain length Polyhydroxyalkanoate. -> (R)-Hydroxydodecanoyl-5-en-CoA + Medium-chain length Polyhydroxyalkanoate growing. in the cytosol. DPHAPC121, encoded by WP_014350960.1.
- (R)-3-hydroxytetradecanoyl-coa + Medium-chain length Polyhydroxyalkanoate growing. -> Coenzyme A + C14:0-Medium-chain length Polyhydroxyalkanoate. in the cytosol. PHAPC140, encoded by WP_086008276.1.
- Coenzyme A + C14:0-Medium-chain length Polyhydroxyalkanoate. -> (R)-3-hydroxytetradecanoyl-coa + Medium-chain length Polyhydroxyalkanoate growing. in the cytosol. DPHAPC140, encoded by WP_014350960.1.
- (R)-3-hydroxy-cis-myristol-7-eoyl-CoA + Medium-chain length Polyhydroxyalkanoate growing. -> Coenzyme A + C14:1-Medium-chain length Polyhydroxyalkanoate. in the cytosol. PHAPC141, encoded by WP_086008276.1.
- Coenzyme A + C14:1-Medium-chain length Polyhydroxyalkanoate. -> (R)-3-hydroxy-cis-myristol-7-eoyl-CoA + Medium-chain length Polyhydroxyalkanoate growing. in the cytosol. DPHAPC141, encoded by WP_014350960.1.
- (R)-Hydroxyhexanoyl-CoA + Medium-chain length Polyhydroxyalkanoate growing. -> Coenzyme A + C6:0-Medium-chain length Polyhydroxyalkanoate in the cytosol. PHAPC60, encoded by WP_086008276.1.
- Coenzyme A + C6:0-Medium-chain length Polyhydroxyalkanoate -> (R)-Hydroxyhexanoyl-CoA + Medium-chain length Polyhydroxyalkanoate growing. in the cytosol. DPHAPC60, encoded by WP_014350960.1.
- (R)-Hydroxyoctanoyl-CoA + Medium-chain length Polyhydroxyalkanoate growing. -> Coenzyme A + C8:0-Medium-chain length Polyhydroxyalkanoate. in the cytosol. PHAPC80, encoded by WP_086008276.1.
- Coenzyme A + C8:0-Medium-chain length Polyhydroxyalkanoate. -> (R)-Hydroxyoctanoyl-CoA + Medium-chain length Polyhydroxyalkanoate growing. in the cytosol. DPHAPC80, encoded by WP_014350960.1.

Subsystem: PHAs Metabolism